PHAs Metabolism in Halofilum ochraceum XJ16
Subsystem of EMBL GEMs Halofilum ochraceum XJ16, a genome-scale metabolic model of Halofilum ochraceum XJ16. It holds 10 reactions and 1 gene.
The model file names no subsystems; reactions are grouped by the subsystem or pathway that their identifiers have in BiGG, VMH, KEGG or MetaCyc, so a group may be only a fragment of its pathway.

1. 3 Hydroxyacyl ACPCoA Transacylase
   (R)-3-Hydroxydecanoyl-[acyl-carrier protein] + CoA ⇌ Acyl carrier protein + (R)-Hydroxydecanoyl-CoA  (cytosol)

2. 3 Hydroxyacyl ACPCoA Transacylase
   (R)-3-Hydroxydodecanoyl-[acyl-carrier protein] + CoA ⇌ Acyl carrier protein + (R)-3-Hydroxydodecanoyl-CoA  (cytosol)

3. 3 Hydroxyacyl ACPCoA Transacylase
   (R)-3-Hydroxytetradecanoyl-[acyl-carrier protein] + CoA ⇌ Acyl carrier protein + (R)-3-hydroxytetradecanoyl-coa  (cytosol)

4. 3 Hydroxyacyl ACPCoA Transacylase
   (R)-3-Hydroxyhexanoyl-[acyl-carrier protein] + CoA ⇌ Acyl carrier protein + (R)-Hydroxyhexanoyl-CoA  (cytosol)

5. 3 Hydroxyacyl ACPCoA Transacylase
   (R)-3-Hydroxyoctanoyl-[acyl-carrier protein] + CoA ⇌ Acyl carrier protein + (R)-Hydroxyoctanoyl-CoA  (cytosol)

6. 3R  3 Hydroxyacyl CoANADP oxidoreductase, EC 1.1.1.36
   3-Oxooctanoyl-CoA + H+ + NADPH ⇌ NADP+ + (R)-Hydroxyoctanoyl-CoA  (cytosol)
   Genes: WP_070988503.1

7. 3R  3 Hydroxyacyl CoANADP oxidoreductase, EC 1.1.1.36
   3-Oxohexanoyl-CoA + H+ + NADPH ⇌ NADP+ + (R)-Hydroxyhexanoyl-CoA  (cytosol)
   Genes: WP_070988503.1

8. 3R  3 Hydroxyacyl CoANADP oxidoreductase, EC 1.1.1.36
   3-Oxotetradecanoyl-CoA + H+ + NADPH ⇌ NADP+ + (R)-3-hydroxytetradecanoyl-coa  (cytosol)
   Genes: WP_070988503.1

9. R  Hydroxyacyl CoANADP oxidoreductase
   3-Oxododecanoyl-CoA + H+ + NADPH ⇌ NADP+ + (R)-3-Hydroxydodecanoyl-CoA  (cytosol)
   Genes: WP_070988503.1

10. 3R  3 Hydroxyacyl CoANADP oxidoreductase, EC 1.1.1.36
   3-Oxodecanoyl-CoA + H+ + NADPH ⇌ NADP+ + (R)-Hydroxydecanoyl-CoA  (cytosol)
   Genes: WP_070988503.1